Organism: Fragaria x ananassa
Source: PlantRegMap
Method: promoter scan with the factor's binding motif, no further support

Genes with the motif in their promoter (430):
FANhyb_icon00000091_a.1.g00001.1, FANhyb_icon00000155_a.1.g00001.1, FANhyb_icon00000293_a.1.g00001.1, FANhyb_icon00000333_a.1.g00001.1, FANhyb_icon00000442_a.1.g00001.1, FANhyb_icon00000467_a.1.g00001.1, FANhyb_icon00000610_a.1.g00001.1, FANhyb_icon00000685_a.1.g00001.1, FANhyb_icon00000685_a.1.g00002.1, FANhyb_icon00000929_a.1.g00001.1, FANhyb_icon00000965_a.1.g00001.1, FANhyb_icon00001001_a.1.g00001.1, FANhyb_icon00001077_a.1.g00001.1, FANhyb_icon00001369_a.1.g00001.1, FANhyb_icon00001514_a.1.g00001.1, FANhyb_icon00001535_a.1.g00001.1, FANhyb_icon00001774_a.1.g00001.1, FANhyb_icon00002003_a.1.g00001.1, FANhyb_icon00002006_a.1.g00001.1, FANhyb_icon00002316_a.1.g00001.1, FANhyb_icon00002463_a.1.g00001.1, FANhyb_icon00002601_a.1.g00001.1, FANhyb_icon00002746_a.1.g00001.1, FANhyb_icon00002938_a.1.g00001.1, FANhyb_icon00002945_a.1.g00001.1,
FANhyb_icon00003123_a.1.g00001.1, FANhyb_icon00003354_a.1.g00001.1, FANhyb_icon00003656_a.1.g00001.1, FANhyb_icon00003661_a.1.g00001.1, FANhyb_icon00003738_a.1.g00001.1, FANhyb_icon00004257_a.1.g00001.1, FANhyb_icon00004535_a.1.g00001.1, FANhyb_icon00004596_a.1.g00001.1, FANhyb_icon00004624_a.1.g00001.1, FANhyb_icon00004787_a.1.g00001.1, FANhyb_icon00004896_a.1.g00001.1, FANhyb_icon00004946_a.1.g00001.1, FANhyb_icon00005003_a.1.g00001.1, FANhyb_icon00005046_a.1.g00001.1, FANhyb_icon00005212_a.1.g00001.1, FANhyb_icon00005256_a.1.g00001.1, FANhyb_icon00005311_a.1.g00001.1, FANhyb_icon00005597_a.1.g00001.1, FANhyb_icon00005831_a.1.g00001.1, FANhyb_icon00005871_a.1.g00001.1, FANhyb_icon00005926_a.1.g00001.1, FANhyb_icon00006006_a.1.g00001.1, FANhyb_icon00006079_a.1.g00001.1, FANhyb_icon00006270_a.1.g00001.1, FANhyb_icon00006499_a.1.g00001.1,
FANhyb_icon00006763_a.1.g00001.1, FANhyb_icon00007167_a.1.g00001.1, FANhyb_icon00007225_a.1.g00001.1, FANhyb_icon00007612_a.1.g00001.1, FANhyb_icon00007836_a.1.g00001.1, FANhyb_icon00007937_a.1.g00001.1, FANhyb_icon00008362_a.1.g00001.1, FANhyb_icon00008590_a.1.g00001.1, FANhyb_icon00008984_a.1.g00001.1, FANhyb_icon00009588_a.1.g00001.1, FANhyb_icon00009776_a.1.g00001.1, FANhyb_icon00010114_a.1.g00001.1, FANhyb_icon00010410_a.1.g00001.1, FANhyb_icon00010631_a.1.g00001.1, FANhyb_icon00011021_a.1.g00001.1, FANhyb_icon00011944_a.1.g00001.1, FANhyb_icon00012062_a.1.g00001.1, FANhyb_icon00012138_a.1.g00001.1, FANhyb_icon00012372_a.1.g00001.1, FANhyb_icon00012628_a.1.g00001.1, FANhyb_icon00013150_a.1.g00001.1, FANhyb_icon00013356_a.1.g00001.1, FANhyb_icon00013543_a.1.g00001.1, FANhyb_icon00013711_a.1.g00001.1, FANhyb_icon00014346_a.1.g00001.1,
FANhyb_icon00014518_a.1.g00001.1, FANhyb_icon00014574_a.1.g00001.1, FANhyb_icon00015328_a.1.g00001.1, FANhyb_icon00015503_a.1.g00001.1, FANhyb_icon00016633_a.1.g00001.1, FANhyb_icon00016777_a.1.g00002.1, FANhyb_icon00016791_a.1.g00001.1, FANhyb_icon00017728_a.1.g00001.1, FANhyb_icon00019485_a.1.g00001.1, FANhyb_icon00019627_a.1.g00001.1, FANhyb_icon00020773_a.1.g00001.1, FANhyb_icon00021864_a.1.g00001.1, FANhyb_icon00022470_a.1.g00001.1, FANhyb_icon00022685_a.1.g00001.1, FANhyb_icon00022873_a.1.g00001.1, FANhyb_icon00023720_a.1.g00001.1, FANhyb_icon00026034_a.1.g00001.1, FANhyb_icon00026122_a.1.g00001.1, FANhyb_icon00026425_a.1.g00001.1, FANhyb_icon00026507_a.1.g00001.1, FANhyb_icon00028680_a.1.g00001.1, FANhyb_icon00029080_a.1.g00001.1, FANhyb_icon00029286_a.1.g00001.1, FANhyb_icon00029336_a.1.g00001.1, FANhyb_icon00031022_a.1.g00001.1,
FANhyb_icon00031049_a.1.g00001.1, FANhyb_icon00031642_a.1.g00001.1, FANhyb_icon00031834_a.1.g00002.1, FANhyb_icon00034378_a.1.g00001.1, FANhyb_icon00035776_a.1.g00001.1, FANhyb_icon00036331_a.1.g00001.1, FANhyb_icon00042999_a.1.g00001.1, FANhyb_icon00046428_a.1.g00001.1, FANhyb_icon00046936_a.1.g00001.1, FANhyb_icon00051871_a.1.g00001.1, FANhyb_icon00052208_a.1.g00001.1, FANhyb_icon00053628_a.1.g00001.1, FANhyb_icon15334895_s.1.g00001.1, FANhyb_icon16212291_s.1.g00001.1, FANhyb_icon17302476_s.1.g00001.1, FANhyb_icon17484986_s.1.g00001.1, FANhyb_icon17763789_o.1.g00001.1, FANhyb_icon17763789_o.1.g00002.1, FANhyb_icon17830435_r.1.g00001.1, FANhyb_icon17935183_s.1.g00001.1, FANhyb_icon17957561_s.1.g00001.1, FANhyb_icon18092059_s.1.g00001.1, FANhyb_icon18269427_o.1.g00001.1, FANhyb_icon18373519_s.1.g00001.1, FANhyb_icon18373521_s.1.g00001.1,
FANhyb_icon18443655_s.1.g00001.1, FANhyb_icon18637101_r.1.g00001.1, FANhyb_icon18743551_s.1.g00001.1, FANhyb_icon18859223_o.1.g00001.1, FANhyb_icon18874395_o.1.g00001.1, FANhyb_icon19028785_s.1.g00001.1, FANhyb_icon19261215_o.1.g00002.1, FANhyb_icon19269219_o.1.g00001.1, FANhyb_icon19461459_s.1.g00001.1, FANhyb_icon19800697_s.1.g00001.1, FANhyb_icon20070007_s.1.g00001.1, FANhyb_icon20096507_s.1.g00001.1, FANhyb_icon20184211_s.1.g00001.1, FANhyb_icon20422125_s.1.g00001.1, FANhyb_icon20504265_s.1.g00001.1, FANhyb_icon20662074_s.1.g00001.1, FANhyb_icon20723900_s.1.g00001.1, FANhyb_iscf00344025_s.1.g00001.1, FANhyb_rscf00000001.1.g00023.1, FANhyb_rscf00000001.1.g00024.1, FANhyb_rscf00000002.1.g00054.1, FANhyb_rscf00000003.1.g00040.1, FANhyb_rscf00000003.1.g00046.1, FANhyb_rscf00000005.1.g00013.1, FANhyb_rscf00000007.1.g00048.1,
FANhyb_rscf00000008.1.g00012.1, FANhyb_rscf00000009.1.g00008.1, FANhyb_rscf00000009.1.g00009.1, FANhyb_rscf00000009.1.g00015.1, FANhyb_rscf00000010.1.g00030.1, FANhyb_rscf00000010.1.g00033.1, FANhyb_rscf00000011.1.g00022.1, FANhyb_rscf00000014.1.g00010.1, FANhyb_rscf00000015.1.g00020.1, FANhyb_rscf00000016.1.g00033.1, FANhyb_rscf00000017.1.g00017.1, FANhyb_rscf00000017.1.g00021.1, FANhyb_rscf00000017.1.g00034.1, FANhyb_rscf00000017.1.g00035.1, FANhyb_rscf00000018.1.g00020.1, FANhyb_rscf00000022.1.g00024.1, FANhyb_rscf00000022.1.g00029.1, FANhyb_rscf00000022.1.g00030.1, FANhyb_rscf00000024.1.g00008.1, FANhyb_rscf00000024.1.g00009.1, FANhyb_rscf00000024.1.g00020.1, FANhyb_rscf00000025.1.g00009.1, FANhyb_rscf00000026.1.g00007.1, FANhyb_rscf00000031.1.g00008.1, FANhyb_rscf00000031.1.g00009.1,
FANhyb_rscf00000031.1.g00014.1, FANhyb_rscf00000035.1.g00001.1, FANhyb_rscf00000044.1.g00023.1, FANhyb_rscf00000045.1.g00014.1, FANhyb_rscf00000046.1.g00010.1, FANhyb_rscf00000047.1.g00012.1, FANhyb_rscf00000048.1.g00005.1, FANhyb_rscf00000048.1.g00006.1, FANhyb_rscf00000050.1.g00007.1, FANhyb_rscf00000058.1.g00017.1, FANhyb_rscf00000074.1.g00005.1, FANhyb_rscf00000080.1.g00010.1, FANhyb_rscf00000080.1.g00011.1, FANhyb_rscf00000085.1.g00004.1, FANhyb_rscf00000085.1.g00010.1, FANhyb_rscf00000086.1.g00006.1, FANhyb_rscf00000086.1.g00007.1, FANhyb_rscf00000094.1.g00018.1, FANhyb_rscf00000094.1.g00019.1, FANhyb_rscf00000094.1.g00020.1, FANhyb_rscf00000095.1.g00014.1, FANhyb_rscf00000095.1.g00015.1, FANhyb_rscf00000096.1.g00007.1, FANhyb_rscf00000100.1.g00003.1, FANhyb_rscf00000101.1.g00014.1,
FANhyb_rscf00000105.1.g00005.1, FANhyb_rscf00000105.1.g00006.1, FANhyb_rscf00000109.1.g00018.1, FANhyb_rscf00000112.1.g00016.1, FANhyb_rscf00000112.1.g00017.1, FANhyb_rscf00000115.1.g00015.1, FANhyb_rscf00000119.1.g00013.1, FANhyb_rscf00000126.1.g00003.1, FANhyb_rscf00000132.1.g00011.1, FANhyb_rscf00000138.1.g00004.1, FANhyb_rscf00000148.1.g00014.1, FANhyb_rscf00000158.1.g00008.1, FANhyb_rscf00000162.1.g00015.1, FANhyb_rscf00000167.1.g00002.1, FANhyb_rscf00000167.1.g00007.1, FANhyb_rscf00000171.1.g00007.1, FANhyb_rscf00000175.1.g00005.1, FANhyb_rscf00000180.1.g00006.1, FANhyb_rscf00000184.1.g00009.1, FANhyb_rscf00000185.1.g00009.1, FANhyb_rscf00000189.1.g00012.1, FANhyb_rscf00000190.1.g00002.1, FANhyb_rscf00000191.1.g00014.1, FANhyb_rscf00000193.1.g00006.1, FANhyb_rscf00000194.1.g00012.1,
FANhyb_rscf00000194.1.g00013.1, FANhyb_rscf00000196.1.g00013.1, FANhyb_rscf00000196.1.g00014.1, FANhyb_rscf00000199.1.g00013.1, FANhyb_rscf00000211.1.g00006.1, FANhyb_rscf00000213.1.g00006.1, FANhyb_rscf00000214.1.g00016.1, FANhyb_rscf00000231.1.g00012.1, FANhyb_rscf00000236.1.g00009.1, FANhyb_rscf00000238.1.g00010.1, FANhyb_rscf00000244.1.g00006.1, FANhyb_rscf00000244.1.g00012.1, FANhyb_rscf00000252.1.g00004.1, FANhyb_rscf00000252.1.g00005.1, FANhyb_rscf00000253.1.g00004.1, FANhyb_rscf00000253.1.g00005.1, FANhyb_rscf00000255.1.g00011.1, FANhyb_rscf00000264.1.g00006.1, FANhyb_rscf00000264.1.g00007.1, FANhyb_rscf00000265.1.g00008.1, FANhyb_rscf00000266.1.g00004.1, FANhyb_rscf00000267.1.g00005.1, FANhyb_rscf00000270.1.g00016.1, FANhyb_rscf00000287.1.g00010.1, FANhyb_rscf00000288.1.g00004.1,
FANhyb_rscf00000288.1.g00005.1, FANhyb_rscf00000300.1.g00011.1, FANhyb_rscf00000305.1.g00008.1, FANhyb_rscf00000307.1.g00001.1, FANhyb_rscf00000307.1.g00002.1, FANhyb_rscf00000324.1.g00009.1, FANhyb_rscf00000324.1.g00010.1, FANhyb_rscf00000325.1.g00005.1, FANhyb_rscf00000334.1.g00006.1, FANhyb_rscf00000335.1.g00013.1, FANhyb_rscf00000337.1.g00009.1, FANhyb_rscf00000362.1.g00001.1, FANhyb_rscf00000384.1.g00003.1, FANhyb_rscf00000387.1.g00002.1, FANhyb_rscf00000387.1.g00003.1, FANhyb_rscf00000392.1.g00012.1, FANhyb_rscf00000393.1.g00004.1, FANhyb_rscf00000395.1.g00001.1, FANhyb_rscf00000396.1.g00006.1, FANhyb_rscf00000399.1.g00007.1, FANhyb_rscf00000399.1.g00009.1, FANhyb_rscf00000408.1.g00003.1, FANhyb_rscf00000411.1.g00009.1, FANhyb_rscf00000414.1.g00007.1, FANhyb_rscf00000415.1.g00006.1,
FANhyb_rscf00000415.1.g00008.1, FANhyb_rscf00000428.1.g00003.1, FANhyb_rscf00000437.1.g00009.1, FANhyb_rscf00000438.1.g00005.1, FANhyb_rscf00000439.1.g00005.1, FANhyb_rscf00000446.1.g00011.1, FANhyb_rscf00000447.1.g00002.1, FANhyb_rscf00000478.1.g00008.1, FANhyb_rscf00000480.1.g00001.1, FANhyb_rscf00000482.1.g00002.1, FANhyb_rscf00000482.1.g00003.1, FANhyb_rscf00000502.1.g00004.1, FANhyb_rscf00000512.1.g00008.1, FANhyb_rscf00000535.1.g00005.1, FANhyb_rscf00000538.1.g00003.1, FANhyb_rscf00000546.1.g00002.1, FANhyb_rscf00000556.1.g00008.1, FANhyb_rscf00000590.1.g00003.1, FANhyb_rscf00000602.1.g00008.1, FANhyb_rscf00000607.1.g00003.1, FANhyb_rscf00000614.1.g00011.1, FANhyb_rscf00000616.1.g00004.1, FANhyb_rscf00000620.1.g00005.1, FANhyb_rscf00000622.1.g00008.1, FANhyb_rscf00000672.1.g00007.1,
FANhyb_rscf00000675.1.g00004.1, FANhyb_rscf00000678.1.g00001.1, FANhyb_rscf00000678.1.g00002.1, FANhyb_rscf00000686.1.g00005.1, FANhyb_rscf00000693.1.g00002.1, FANhyb_rscf00000702.1.g00002.1, FANhyb_rscf00000704.1.g00002.1, FANhyb_rscf00000725.1.g00004.1, FANhyb_rscf00000727.1.g00001.1, FANhyb_rscf00000727.1.g00002.1, FANhyb_rscf00000728.1.g00005.1, FANhyb_rscf00000735.1.g00001.1, FANhyb_rscf00000736.1.g00005.1, FANhyb_rscf00000762.1.g00002.1, FANhyb_rscf00000770.1.g00003.1, FANhyb_rscf00000788.1.g00004.1, FANhyb_rscf00000791.1.g00003.1, FANhyb_rscf00000794.1.g00006.1, FANhyb_rscf00000810.1.g00004.1, FANhyb_rscf00000814.1.g00006.1, FANhyb_rscf00000864.1.g00003.1, FANhyb_rscf00000864.1.g00006.1, FANhyb_rscf00000867.1.g00004.1, FANhyb_rscf00000874.1.g00003.1, FANhyb_rscf00000875.1.g00001.1,
FANhyb_rscf00000877.1.g00002.1, FANhyb_rscf00000892.1.g00007.1, FANhyb_rscf00000906.1.g00002.1, FANhyb_rscf00000923.1.g00002.1, FANhyb_rscf00000923.1.g00003.1, FANhyb_rscf00000929.1.g00001.1, FANhyb_rscf00000947.1.g00004.1, FANhyb_rscf00000958.1.g00001.1, FANhyb_rscf00000958.1.g00002.1, FANhyb_rscf00001003.1.g00001.1, FANhyb_rscf00001008.1.g00002.1, FANhyb_rscf00001031.1.g00003.1, FANhyb_rscf00001034.1.g00004.1, FANhyb_rscf00001059.1.g00001.1, FANhyb_rscf00001097.1.g00004.1, FANhyb_rscf00001139.1.g00002.1, FANhyb_rscf00001155.1.g00002.1, FANhyb_rscf00001162.1.g00002.1, FANhyb_rscf00001166.1.g00002.1, FANhyb_rscf00001171.1.g00002.1, FANhyb_rscf00001179.1.g00001.1, FANhyb_rscf00001226.1.g00002.1, FANhyb_rscf00001235.1.g00001.1, FANhyb_rscf00001265.1.g00001.1, FANhyb_rscf00001275.1.g00004.1,
FANhyb_rscf00001277.1.g00003.1, FANhyb_rscf00001295.1.g00004.1, FANhyb_rscf00001357.1.g00002.1, FANhyb_rscf00001362.1.g00004.1, FANhyb_rscf00001390.1.g00002.1, FANhyb_rscf00001418.1.g00001.1, FANhyb_rscf00001436.1.g00001.1, FANhyb_rscf00001453.1.g00002.1, FANhyb_rscf00001502.1.g00001.1, FANhyb_rscf00001595.1.g00004.1, FANhyb_rscf00001605.1.g00001.1, FANhyb_rscf00001605.1.g00002.1, FANhyb_rscf00001698.1.g00001.1, FANhyb_rscf00001713.1.g00002.1, FANhyb_rscf00001727.1.g00002.1, FANhyb_rscf00001732.1.g00001.1, FANhyb_rscf00001877.1.g00001.1, FANhyb_rscf00001900.1.g00001.1, FANhyb_rscf00001963.1.g00001.1, FANhyb_rscf00002009.1.g00001.1, FANhyb_rscf00002043.1.g00001.1, FANhyb_rscf00002092.1.g00001.1, FANhyb_rscf00002154.1.g00001.1, FANhyb_rscf00002249.1.g00002.1, FANhyb_rscf00002255.1.g00001.1,
FANhyb_rscf00002340.1.g00002.1, FANhyb_rscf00002415.1.g00001.1, FANhyb_rscf00002460.1.g00001.1, FANhyb_rscf00002468.1.g00001.1, FANhyb_rscf00002489.1.g00001.1, FANhyb_rscf00002503.1.g00001.1, FANhyb_rscf00002647.1.g00002.1, FANhyb_rscf00002718.1.g00001.1, FANhyb_rscf00002778.1.g00002.1, FANhyb_rscf00002850.1.g00002.1, FANhyb_rscf00002905.1.g00001.1, FANhyb_rscf00002943.1.g00001.1, FANhyb_rscf00003023.1.g00001.1, FANhyb_rscf00003159.1.g00001.1, FANhyb_rscf00003159.1.g00002.1, FANhyb_rscf00003248.1.g00001.1, FANhyb_rscf00003565.1.g00001.1, FANhyb_rscf00003586.1.g00001.1, FANhyb_rscf00003657.1.g00001.1, FANhyb_rscf00003720.1.g00001.1, FANhyb_rscf00003752.1.g00002.1, FANhyb_rscf00003796.1.g00001.1, FANhyb_rscf00004168.1.g00001.1, FANhyb_rscf00004179.1.g00001.1, FANhyb_rscf00004185.1.g00003.1,
FANhyb_rscf00004204.1.g00001.1, FANhyb_rscf00004259.1.g00001.1, FANhyb_rscf00004369.1.g00001.1, FANhyb_rscf00004376.1.g00001.1, FANhyb_rscf00004527.1.g00001.1, FANhyb_rscf00004625.1.g00001.1, FANhyb_rscf00004625.1.g00002.1, FANhyb_rscf00004768.1.g00001.1, FANhyb_rscf00004921.1.g00001.1, FANhyb_rscf00004949.1.g00001.1, FANhyb_rscf00004997.1.g00001.1, FANhyb_rscf00005103.1.g00001.1, FANhyb_rscf00005133.1.g00001.1, FANhyb_rscf00005190.1.g00001.1, FANhyb_rscf00005309.1.g00001.1, FANhyb_rscf00005386.1.g00001.1, FANhyb_rscf00005431.1.g00001.1, FANhyb_rscf00005517.1.g00001.1, FANhyb_rscf00005567.1.g00001.1, FANhyb_rscf00005679.1.g00001.1, FANhyb_rscf00005857.1.g00001.1, FANhyb_rscf00005961.1.g00001.1, FANhyb_rscf00006113.1.g00001.1, FANhyb_rscf00006155.1.g00001.1, FANhyb_rscf00006403.1.g00001.1,
FANhyb_rscf00006810.1.g00001.1, FANhyb_rscf00006889.1.g00001.1, FANhyb_rscf00007083.1.g00001.1, FANhyb_rscf00007088.1.g00002.1, FANhyb_rscf00007504.1.g00001.1

Regulon: FANhyb_rscf00000098.1.g00003.1 targets
